GMP biosynthesis in Roseibium suaedae

Class: Purine metabolism. Proteins placed by automatic annotation (unreviewed entries).

Sub-pathway: GMP from XMP (L-Gln route)
Step 1 of 1: GMP synthase (glutamine-hydrolyzing) (EC 6.3.5.2). Genes: guaA (SAMN05444272_2858, A0A1M7KIZ3)
  XMP + L-glutamine + ATP + H2O = GMP + L-glutamate + AMP + diphosphate + 2 H(+) [RHEA:11680]
